Organism: Psychrobacter pasteurii. Proteins placed by automatic annotation (unreviewed entries).

Sub-pathway: GMP from XMP (L-Gln route)
Step 1 of 1: GMP synthase (glutamine-hydrolyzing) (EC 6.3.5.2). Genes: guaA_1 (A1019T_00141, A0A1R4ECF5)
  XMP + L-glutamine + ATP + H2O = GMP + L-glutamate + AMP + diphosphate + 2 H(+) [RHEA:11680]

Pathway: GMP biosynthesis (purine metabolism) in Psychrobacter pasteurii.
